Photosynthesis > photophosphorylation > photosystem II > PS-II complex > reaction center complex > component D2/PsbD
Solanum lycopersicum, MapMan bin assignment (MapMan store resource 539)

Identifier: 1.1.1.2.1.2
Parent bin: Photosynthesis > photophosphorylation > photosystem II > PS-II complex > reaction center complex

Genes assigned to this bin (4):
- psbD (photosystem II protein D2)
- Solyc00g500054
- Solyc00g500136
- Solyc00g500206
